MapMan bin: Protein modification > peptide maturation > endomembrane system > gamma secretase complex > NCT component
Species: Arabidopsis thaliana
Database: MapMan bin assignment (Mercator4 X4, Ensembl Plants 39)
Identifier: 18.14.1.5.2
Parent bin: Protein modification > peptide maturation > endomembrane system > gamma secretase complex

Genes assigned to this bin (1):
- AT3G52640 (Zn-dependent exopeptidases superfamily protein)
